Cellular respiration > oxidative phosphorylation > cytochrome c > CCM cytochrome c maturation system (system I) > CcmABC complex > component CcmC
Panicum hallii, MapMan bin assignment (PLAZA 5.0)

Identifier: 2.4.4.2.1.3
Parent bin: Cellular respiration > oxidative phosphorylation > cytochrome c > CCM cytochrome c maturation system (system I) > CcmABC complex

Genes assigned to this bin (1):
- Pahal.4G145300
